# Protein export - Kordia sp. SMS9
KEGG pathway kos03060
Organism: Kordia sp. SMS9 (Prokaryotes > Bacteria > Bacteroidota > Kordia)
Projected from a reference pathway through KEGG orthologs, so not all of it need apply to this organism.
Class: Genetic Information Processing > Folding, sorting and degradation

[Genes]
* KORDIASMS9_00053: preprotein translocase subunit SecY [K03076]
* KORDIASMS9_02361: preprotein translocase subunit SecE [K03073]
* KORDIASMS9_00447: preprotein translocase subunit SecG [K03075]
* KORDIASMS9_04581: bifunctional preprotein translocase subunit SecD/SecF [K03072]
* KORDIASMS9_04579: bifunctional preprotein translocase subunit SecD/SecF [K12257]
* KORDIASMS9_03831: preprotein translocase subunit YajC [K03210]
* yidC (KORDIASMS9_02493): membrane protein insertase YidC [K03217]
* KORDIASMS9_03625: preprotein translocase subunit SecA [K03070; EC 7.4.2.8]
* ffh (KORDIASMS9_00017): signal recognition particle protein [K03106; EC 3.6.5.4]
* KORDIASMS9_03492: Bacteria_small_SRP [K01983]
* ftsY (KORDIASMS9_02447): signal recognition particle receptor FtsY [K03110]
* KORDIASMS9_02186: twin arginine translocase protein A [K03116]
* tatAy (KORDIASMS9_01170): Sec-independent protein translocase protein TatAy [K03116]
* tatC2 (KORDIASMS9_03579): Sec-independent protein translocase protein TatCy [K03118]
* spsB (KORDIASMS9_00203): signal peptidase IB [K03100; EC 3.4.21.89]
* lepB (KORDIASMS9_02581): signal peptidase I [K03100; EC 3.4.21.89]
* lspA (KORDIASMS9_00882): lipoprotein signal peptidase [K03101; EC 3.4.23.36]
* lspA (KORDIASMS9_01923): lipoprotein signal peptidase [K03101; EC 3.4.23.36]
* KORDIASMS9_02960: signal peptidase I [K13280; EC 3.4.21.89]
